Purine metabolism in Hodgkinia cicadicola (strain Dsem)
Subsystem of Path2Models BMID000000141151, a genome-scale metabolic model of Hodgkinia cicadicola (strain Dsem). It holds 6 reactions and 8 genes.
The model assigns no subsystems; reactions are grouped by the KEGG pathway of their KEGG reaction, so a group may be only a fragment of its pathway. Arrows are two-way because the pipeline did not curate directions.

1. ATP:D-ribose-5-phosphate diphosphotransferase (MNXR55861_i), EC 2.7.6.1
   H(+) + AMP + 5-phosphoribosyl diphosphate <=> ATP + D-ribose 5-phosphate  (intracellular)
   Genes: HCDSEM_095 or MetaCyc_GI67_95_MONOMER

2. ATP:sulfate adenylyltransferase (MNXR4764_i), EC 2.7.7.4
   H(+) + ATP + sulfate <=> diphosphate(3-) + adenosine 5'-phosphosulfate  (intracellular)
   Genes: MetaCyc_GI67_163_MONOMER

3. ATP:polynucleotide adenylyltransferase (MNXR59150_i), EC 2.7.7.19, 2.7.7.48, 2.7.7.6
   ATP + A 3'-phosphopolynucleotide <=> diphosphate(3-) + A 3'-phosphopolynucleotide  (intracellular)
   Genes: HCDSEM_066 or HCDSEM_067 or HCDSEM_092

4. GTP:RNA guanylyltransferase (DNA-directed) (MNXR59156_i), EC 2.7.7.48, 2.7.7.6
   A 3'-phosphopolynucleotide + GTP <=> diphosphate(3-) + A 3'-phosphopolynucleotide  (intracellular)
   Genes: HCDSEM_066 or HCDSEM_067 or HCDSEM_092

5. Deoxyadenosine 5'-triphosphate:DNA deoxynucleotidyltransferase (DNA-directed) (MNXR14582_i), EC 2.7.7.7
   diphosphate(3-) + DNA <=> dATP + DNA  (intracellular)
   Genes: HCDSEM_018 or HCDSEM_104

6. Deoxyguanosine 5'-triphosphate:DNA deoxynucleotidyltransferase (DNA-directed) (MNXR14583_i), EC 2.7.7.7
   diphosphate(3-) + DNA <=> dGTP(3-) + DNA  (intracellular)
   Genes: HCDSEM_018 or HCDSEM_104

Genes: HCDSEM_095, MetaCyc_GI67_95_MONOMER, HCDSEM_066, HCDSEM_067, HCDSEM_092, HCDSEM_018, HCDSEM_104, MetaCyc_GI67_163_MONOMER